Organism: Danio rerio

Receptors in cell-cell communication lists:
adgrl1a: listed by ConnectomeDB2025; inferred from the human pair; PMID 22262843
cbln1: listed by ConnectomeDB2025; inferred from the human pair; PMID 20537373
clstn3 (Calsyntenin-3): listed by ConnectomeDB2025; inferred from the human pair; PMID 32434929
dag1: listed by ConnectomeDB2025; inferred from the human pair; PMID 11470830
lrrtm1: listed by ConnectomeDB2025; inferred from the human pair; PMID 20519524
lrrtm2: listed by ConnectomeDB2025; inferred from the human pair; PMID 20064387, 39394199
nlgn1: listed by ConnectomeDB2025; inferred from the human pair; PMID 9325340
nlgn2a: listed by ConnectomeDB2025; inferred from the human pair; PMID 17042500
nlgn3a: listed by ConnectomeDB2025; inferred from the human pair; PMID 17042500, 33758193
si:dkey-28o19.1: listed by ConnectomeDB2025; inferred from the human pair; PMID 26776509, 20064387, 23911103, 31995730

Ligand: nrxn1a
Protein name: Neurexin-1a